5-methoxycarbonylmethyl-2-thiouridine-tRNA biosynthesis in Trichormus variabilis SAG 1403-4b

Class: tRNA modification. Proteins placed by automatic annotation (unreviewed entries).

Other members. Genes: DSM107003_06520 (A0A3S1CB66)
